Trehalose biosynthesis in Psychroflexus aurantiacus

Class: Glycan biosynthesis. Proteins placed by automatic annotation (unreviewed entries).

Member: alpha,alpha-trehalose-phosphate synthase (UDP-forming) (EC 2.4.1.15). Genes: G3567_00425 (A0A6B3R410)
  D-glucose 6-phosphate + UDP-alpha-D-glucose = alpha,alpha-trehalose 6-phosphate + UDP + H(+) [RHEA:18889]
